Organism: Candidatus Thioglobus NP1, genome GCF_003326015.1 (Gammaproteobacteria); 21 of 21 orthologous groups of one pathway present.

- RpsA, Ribosomal protein S1 (COG0539): CRN91_RS04920 (WP_114115328.1, 557 aa)
- RpsB, Ribosomal protein S2 (COG0052): CRN91_RS01310 (WP_114114658.1, 344 aa)
- RpsC, Ribosomal protein S3 (COG0092): CRN91_RS00145 (WP_114114444.1, 230 aa)
- RpsD, Ribosomal protein S4 or related protein (COG0522): CRN91_RS00055 (WP_114114428.1, 208 aa)
- RpsE, Ribosomal protein S5 (COG0098): CRN91_RS00090 (WP_114114434.1, 172 aa)
- RpsF, Ribosomal protein S6 (COG0360): CRN91_RS04370 (WP_114115225.1, 145 aa)
- RpsG, Ribosomal protein S7 (COG0049): CRN91_RS00195 (WP_114114454.1, 155 aa)
- RpsH, Ribosomal protein S8 (COG0096): CRN91_RS00105 (WP_114114437.1, 132 aa)
- RpsI, Ribosomal protein S9 (COG0103): CRN91_RS02885 (WP_114114948.1, 131 aa)
- RpsJ, Ribosomal protein S10 (COG0051): CRN91_RS00180 (WP_114114451.1, 103 aa)
- RpsK, Ribosomal protein S11 (COG0100): CRN91_RS00060 (WP_114114429.1, 128 aa)
- RpsL, Ribosomal protein S12 (COG0048): CRN91_RS00200 (WP_114114455.1, 124 aa)
- RpsM, Ribosomal protein S13 (COG0099): CRN91_RS00065 (WP_114114430.1, 117 aa)
- RpsN, Ribosomal protein S14 (COG0199): CRN91_RS00110 (WP_114114438.1, 101 aa)
- RpsO, Ribosomal protein S15P/S13E (COG0184): CRN91_RS07980 (WP_114115900.1, 86 aa)
- RpsP, Ribosomal protein S16 (COG0228): CRN91_RS02540 (WP_114114884.1, 203 aa)
- RpsQ, Ribosomal protein S17 (COG0186): CRN91_RS00130 (WP_114114441.1, 89 aa)
- RpsR, Ribosomal protein S18 (COG0238): CRN91_RS04365 (WP_114115224.1, 85 aa)
- RpsS, Ribosomal protein S19 (COG0185): CRN91_RS00155 (WP_114114446.1, 89 aa)
- RpsT, Ribosomal protein S20 (COG0268): CRN91_RS07525 (WP_114115816.1, 86 aa)
- RpsU, Ribosomal protein S21 (COG0828): CRN91_RS00040 (WP_114114425.1, 71 aa)

Pathway or system: Ribosome 30S subunit.
